# Protein biosynthesis > translation initiation > eIF2A-eIF5B initiator tRNA carrier complex

Organism: Solanum tuberosum
Source: MapMan bin assignment (PLAZA 5.0)

Protein biosynthesis > translation initiation > eIF2A-eIF5B initiator tRNA carrier complex > Met-tRNA positioning component eIF5B (3):
LOC102604773, PGSC0003DMG400005489, PGSC0003DMG400027861

Identifier: 17.4.3
Parent bin: Protein biosynthesis > translation initiation
Child terms with annotated genes: Protein biosynthesis > translation initiation > eIF2A-eIF5B initiator tRNA carrier complex > Met-tRNA positioning component eIF5B (3)
